beta-Alanine metabolism in Psychrobacter glaciei
Subsystem of Psychrobacter_glaciei_A18_bc62__testmultiplegenomes_RAST_fbamodel_SEED_model (TheMEMOLab/SalmonMicrobialGenomeAtlas_SMGA), a genome-scale metabolic model of Psychrobacter glaciei. It holds 4 reactions and 8 genes.
The model file names no subsystems; reactions are grouped by the subsystem or pathway that their identifiers have in BiGG, VMH, KEGG or MetaCyc, so a group may be only a fragment of its pathway.

reaction | equation | compartment | EC | gene rule | PMID
rxn00501_c0: 3 Oxopropanoate NAD plus oxidoreductase decarboxylating CoA acetylating | NAD + CoA + 3-Oxopropanoate <-> NADH + CO2 + Acetyl-CoA | cytosol_0 | 1.2.1.18, 1.2.1.27 | Psychrobacter_glaciei_A18_bc62__testmultiplegenomes.RAST.CDS.1444 | -
rxn00346_c0: L aspartate 1 carboxy lyase beta alanine forming | L-Aspartate + H+ -> CO2 + beta-Alanine | cytosol_0 | 4.1.1.11, 4.1.1.15 | Psychrobacter_glaciei_A18_bc62__testmultiplegenomes.RAST.CDS.2487 | -
rxn00653_c0: 3 aminopropanal NAD plus oxidoreductase | NADH + 2 H+ + beta-Alanine <-> H2O + NAD + 3-Aminopropanal | cytosol_0 | 1.2.1.-, 1.2.1.19, 1.2.1.3 | Psychrobacter_glaciei_A18_bc62__testmultiplegenomes.RAST.CDS.476 or Psychrobacter_glaciei_A18_bc62__testmultiplegenomes.RAST.CDS.928 or Psychrobacter_glaciei_A18_bc62__testmultiplegenomes.RAST.CDS.1461 or Psychrobacter_glaciei_A18_bc62__testmultiplegenomes.RAST.CDS.1316 or Psychrobacter_glaciei_A18_bc62__testmultiplegenomes.RAST.CDS.1499 | -
rxn01791_c0: Pantoate beta alanine ligase AMP forming | ATP + beta-Alanine + Pantoate -> PPi + AMP + 2 H+ + PAN | cytosol_0 | 6.3.2.1 | Psychrobacter_glaciei_A18_bc62__testmultiplegenomes.RAST.CDS.2555 | -